Target: Cnot1
Organism: Mus musculus (translated from human by orthology)
Evidence: text mining, prediction, high-throughput screens or automatic expansion of pathway diagrams; not curated as such by hand
Identifier: Q6ZQ08
Protein name: CCR4-NOT transcription complex subunit 1

Text-mined or predicted regulation:
Fos (Protein c-Fos) regulates transcription of Cnot1 [ENCODE-proximal, PAZAR, DoRothEA confidence D; PMID 20139302]
Transcription factors without a cited paper, each regulates transcription of Cnot1: Atf3, Deaf1, Foxp1, Glyr1, Irf3, Kmt2b, Rfx5, Thap11, Zfp644 [ReMap, DoRothEA confidence D]; Atf4 [HOCOMOCO, ReMap, DoRothEA confidence C]; Cebpa [HOCOMOCO, PAZAR, DoRothEA confidence C]; Cebpb, Foxa1, Foxa2, Tcf4 [ENCODE-distal]; Ctcf [ARACNe-GTEx, PAZAR, DoRothEA confidence D]; E2f4, Egr1, Mitf, Stat1, Vdr [PAZAR, DoRothEA confidence D]; Ets1 [PAZAR, ReMap, DoRothEA confidence B]; Hnf4a [ENCODE-distal, PAZAR, DoRothEA confidence D]; Nfya [ENCODE-proximal, ReMap, DoRothEA confidence D]; Nfyb [ENCODE-proximal]; Sp1 [ENCODE-distal, ENCODE-proximal]; Zfp384 [ARACNe-GTEx, ReMap, DoRothEA confidence C]